Fatty acid degradation - Eleftheria terrae
KEGG pathway etb00071
Organism: Eleftheria terrae (Prokaryotes > Bacteria > Betaproteobacteria > Eleftheria)
Genes are placed on KEGG's reference pathway by orthology. The organism may not use every step.
Class: Metabolism > Lipid metabolism

beta-Oxidation (module M00087, complete in this genome)
Step 1: Palmitoyl-CoA => trans-Hexadec-2-enoyl-CoA. Palmitoyl-CoA + FAD <=> trans-Hexadec-2-enoyl-CoA + FADH2 (R01279, EC 1.3.8.7). Catalysed by acyl-CoA dehydrogenase: N7L95_00595, N7L95_27920.
Step 2: trans-Hexadec-2-enoyl-CoA <=> (S)-3-Hydroxyhexadecanoyl-CoA. (S)-3-Hydroxyhexadecanoyl-CoA <=> trans-Hexadec-2-enoyl-CoA + H2O (R04738, EC 4.2.1.17). Catalysed by enoyl-CoA hydratase: N7L95_09620; 3-hydroxyacyl-CoA dehydrogenase / enoyl-CoA hydratase / 3-hydroxybutyryl-CoA epimerase: N7L95_24730.
Step 3: (S)-3-Hydroxyhexadecanoyl-CoA <=> 3-Oxopalmitoyl-CoA. (S)-3-Hydroxyhexadecanoyl-CoA + NAD+ <=> 3-Oxopalmitoyl-CoA + NADH + H+ (R04737, EC 1.1.1.35). Catalysed by 3-hydroxyacyl-CoA dehydrogenase / enoyl-CoA hydratase / 3-hydroxybutyryl-CoA epimerase: N7L95_24730; 3-hydroxyacyl-CoA dehydrogenase: N7L95_02405, N7L95_09855.
Step 4: 3-Oxopalmitoyl-CoA <=> Tetradecanoyl-CoA + Acetyl-CoA. Tetradecanoyl-CoA + Acetyl-CoA <=> CoA + 3-Oxopalmitoyl-CoA (R03991, EC 2.3.1.16). Catalysed by acetyl-CoA acyltransferase: N7L95_02410, N7L95_09850.
Step 5: Tetradecanoyl-CoA => trans-Tetradec-2-enoyl-CoA. Tetradecanoyl-CoA + FAD <=> trans-Tetradec-2-enoyl-CoA + FADH2 (R03990, EC 1.3.8.7). Catalysed by acyl-CoA dehydrogenase: N7L95_00595, N7L95_27920.
Step 6: trans-Tetradec-2-enoyl-CoA <=> (S)-3-Hydroxytetradecanoyl-CoA. (S)-3-Hydroxytetradecanoyl-CoA <=> trans-Tetradec-2-enoyl-CoA + H2O (R04740, EC 4.2.1.17). Catalysed by enoyl-CoA hydratase: N7L95_09620; 3-hydroxyacyl-CoA dehydrogenase / enoyl-CoA hydratase / 3-hydroxybutyryl-CoA epimerase: N7L95_24730.
Step 7: (S)-3-Hydroxytetradecanoyl-CoA <=> 3-Oxotetradecanoyl-CoA. (S)-3-Hydroxytetradecanoyl-CoA + NAD+ <=> 3-Oxotetradecanoyl-CoA + NADH (R04739, EC 1.1.1.35). Catalysed by 3-hydroxyacyl-CoA dehydrogenase / enoyl-CoA hydratase / 3-hydroxybutyryl-CoA epimerase: N7L95_24730; 3-hydroxyacyl-CoA dehydrogenase: N7L95_02405, N7L95_09855.
Step 8: 3-Oxotetradecanoyl-CoA <=> Lauroyl-CoA + Acetyl-CoA. Lauroyl-CoA + Acetyl-CoA <=> CoA + 3-Oxotetradecanoyl-CoA (R03858, EC 2.3.1.16). Catalysed by acetyl-CoA acyltransferase: N7L95_02410, N7L95_09850.
Step 9: Lauroyl-CoA => 2-trans-Dodecenoyl-CoA. Lauroyl-CoA + FAD <=> 2-trans-Dodecenoyl-CoA + FADH2 (R03857, EC 1.3.8.7). Catalysed by acyl-CoA dehydrogenase: N7L95_00595, N7L95_27920.
Step 10: 2-trans-Dodecenoyl-CoA <=> (S)-3-Hydroxydodecanoyl-CoA. (S)-3-Hydroxydodecanoyl-CoA <=> 2-trans-Dodecenoyl-CoA + H2O (R04170, EC 4.2.1.17). Catalysed by enoyl-CoA hydratase: N7L95_09620; 3-hydroxyacyl-CoA dehydrogenase / enoyl-CoA hydratase / 3-hydroxybutyryl-CoA epimerase: N7L95_24730.
Step 11: (S)-3-Hydroxydodecanoyl-CoA <=> 3-Oxododecanoyl-CoA. (S)-3-Hydroxydodecanoyl-CoA + NAD+ <=> 3-Oxododecanoyl-CoA + NADH + H+ (R04741, EC 1.1.1.35). Catalysed by 3-hydroxyacyl-CoA dehydrogenase / enoyl-CoA hydratase / 3-hydroxybutyryl-CoA epimerase: N7L95_24730; 3-hydroxyacyl-CoA dehydrogenase: N7L95_02405, N7L95_09855.
Step 12: 3-Oxododecanoyl-CoA <=> Decanoyl-CoA + Acetyl-CoA. Decanoyl-CoA + Acetyl-CoA <=> CoA + 3-Oxododecanoyl-CoA (R04742, EC 2.3.1.16). Catalysed by acetyl-CoA acyltransferase: N7L95_02410, N7L95_09850.
Step 13: Decanoyl-CoA => trans-Dec-2-enoyl-CoA. Decanoyl-CoA + FAD <=> trans-Dec-2-enoyl-CoA + FADH2 (R04754, EC 1.3.8.7). Catalysed by acyl-CoA dehydrogenase: N7L95_00595, N7L95_27920.
Step 14: trans-Dec-2-enoyl-CoA <=> (S)-Hydroxydecanoyl-CoA. (S)-Hydroxydecanoyl-CoA <=> trans-Dec-2-enoyl-CoA + H2O (R04744, EC 4.2.1.17). Catalysed by enoyl-CoA hydratase: N7L95_09620; 3-hydroxyacyl-CoA dehydrogenase / enoyl-CoA hydratase / 3-hydroxybutyryl-CoA epimerase: N7L95_24730.
Step 15: (S)-Hydroxydecanoyl-CoA <=> 3-Oxodecanoyl-CoA. (S)-Hydroxydecanoyl-CoA + NAD+ <=> 3-Oxodecanoyl-CoA + NADH + H+ (R04743, EC 1.1.1.35). Catalysed by 3-hydroxyacyl-CoA dehydrogenase: N7L95_02405, N7L95_09855.
Step 16: 3-Oxodecanoyl-CoA <=> Octanoyl-CoA + Acetyl-CoA. Octanoyl-CoA + Acetyl-CoA <=> CoA + 3-Oxodecanoyl-CoA (R03778, EC 2.3.1.16). Catalysed by acetyl-CoA acyltransferase: N7L95_02410, N7L95_09850.
Step 17: Octanoyl-CoA => trans-Oct-2-enoyl-CoA. Octanoyl-CoA + FAD <=> trans-Oct-2-enoyl-CoA + FADH2 (R03777, EC 1.3.8.7). Catalysed by acyl-CoA dehydrogenase: N7L95_00595, N7L95_27920.
Step 18: trans-Oct-2-enoyl-CoA <=> (S)-3-Hydroxyoctanoyl-CoA. (S)-3-Hydroxyoctanoyl-CoA <=> trans-Oct-2-enoyl-CoA + H2O (R04746, EC 4.2.1.17). Catalysed by enoyl-CoA hydratase: N7L95_09620; 3-hydroxyacyl-CoA dehydrogenase / enoyl-CoA hydratase / 3-hydroxybutyryl-CoA epimerase: N7L95_24730.
Step 19: (S)-3-Hydroxyoctanoyl-CoA <=> 3-Oxooctanoyl-CoA. (S)-3-Hydroxyoctanoyl-CoA + NAD+ <=> 3-Oxooctanoyl-CoA + NADH + H+ (R04745, EC 1.1.1.35). Catalysed by 3-hydroxyacyl-CoA dehydrogenase / enoyl-CoA hydratase / 3-hydroxybutyryl-CoA epimerase: N7L95_24730; 3-hydroxyacyl-CoA dehydrogenase: N7L95_02405, N7L95_09855.
Step 20: 3-Oxooctanoyl-CoA <=> Hexanoyl-CoA + Acetyl-CoA. Hexanoyl-CoA + Acetyl-CoA <=> CoA + 3-Oxooctanoyl-CoA (R04747, EC 2.3.1.16). Catalysed by acetyl-CoA acyltransferase: N7L95_02410, N7L95_09850.
Step 21: Hexanoyl-CoA => trans-Hex-2-enoyl-CoA. Hexanoyl-CoA + FAD <=> trans-Hex-2-enoyl-CoA + FADH2 (R04751, EC 1.3.8.1, 1.3.8.7). Catalysed by butyryl-CoA dehydrogenase: N7L95_10830; acyl-CoA dehydrogenase: N7L95_00595, N7L95_27920.
Step 22: trans-Hex-2-enoyl-CoA <=> (S)-Hydroxyhexanoyl-CoA. (S)-Hydroxyhexanoyl-CoA <=> trans-Hex-2-enoyl-CoA + H2O (R04749, EC 4.2.1.17). Catalysed by enoyl-CoA hydratase: N7L95_09620; 3-hydroxyacyl-CoA dehydrogenase / enoyl-CoA hydratase / 3-hydroxybutyryl-CoA epimerase: N7L95_24730.
Step 23: (S)-Hydroxyhexanoyl-CoA <=> 3-Oxohexanoyl-CoA. (S)-Hydroxyhexanoyl-CoA + NAD+ <=> 3-Oxohexanoyl-CoA + NADH + H+ (R04748, EC 1.1.1.35). Catalysed by 3-hydroxyacyl-CoA dehydrogenase / enoyl-CoA hydratase / 3-hydroxybutyryl-CoA epimerase: N7L95_24730; 3-hydroxyacyl-CoA dehydrogenase: N7L95_02405, N7L95_09855.
Step 24: 3-Oxohexanoyl-CoA <=> Butanoyl-CoA + Acetyl-CoA. Acetyl-CoA + Butanoyl-CoA <=> CoA + 3-Oxohexanoyl-CoA (R01177, EC 2.3.1.16, 2.3.1.9). Catalysed by acetyl-CoA C-acetyltransferase: N7L95_03790, N7L95_10845, N7L95_24735, N7L95_02410; acetyl-CoA acyltransferase: N7L95_02410, N7L95_09850.
Step 25: Butanoyl-CoA => Crotonoyl-CoA. Butanoyl-CoA + FAD <=> FADH2 + Crotonoyl-CoA (R01175, EC 1.3.8.1, 1.3.8.7). Catalysed by butyryl-CoA dehydrogenase: N7L95_10830; acyl-CoA dehydrogenase: N7L95_00595, N7L95_27920.
Step 26: Crotonoyl-CoA <=> (S)-3-Hydroxybutanoyl-CoA. (S)-3-Hydroxybutanoyl-CoA <=> Crotonoyl-CoA + H2O (R03026, EC 4.2.1.17). Catalysed by enoyl-CoA hydratase: N7L95_09620; 3-hydroxyacyl-CoA dehydrogenase / enoyl-CoA hydratase / 3-hydroxybutyryl-CoA epimerase: N7L95_24730.
Step 27: (S)-3-Hydroxybutanoyl-CoA <=> Acetoacetyl-CoA. (S)-3-Hydroxybutanoyl-CoA + NAD+ <=> Acetoacetyl-CoA + NADH + H+ (R01975, EC 1.1.1.35). Catalysed by 3-hydroxyacyl-CoA dehydrogenase / enoyl-CoA hydratase / 3-hydroxybutyryl-CoA epimerase: N7L95_24730; 3-hydroxyacyl-CoA dehydrogenase: N7L95_02405, N7L95_09855.
Step 28: Acetoacetyl-CoA <=> Acetyl-CoA. 2 Acetyl-CoA <=> CoA + Acetoacetyl-CoA (R00238, EC 2.3.1.16, 2.3.1.9). Catalysed by acetyl-CoA C-acetyltransferase: N7L95_03790, N7L95_10845, N7L95_24735, N7L95_02410; acetyl-CoA acyltransferase: N7L95_02410, N7L95_09850.

Further reactions
- Hexadecanoic acid <=> Palmitoyl-CoA. ATP + Hexadecanoic acid + CoA <=> AMP + Palmitoyl-CoA + Diphosphate (R01280, EC 6.2.1.3). Catalysed by long-chain-fatty-acid---CoA ligase: N7L95_11085, N7L95_11360, N7L95_14585, N7L95_18105.
- (S)-3-Hydroxybutanoyl-CoA <=> (R)-3-Hydroxybutanoyl-CoA (R03276, EC 5.1.2.3). Catalysed by 3-hydroxyacyl-CoA dehydrogenase / enoyl-CoA hydratase / 3-hydroxybutyryl-CoA epimerase: N7L95_24730.
- Glutaryl-CoA => Crotonoyl-CoA. Glutaryl-CoA + FAD <=> FADH2 + Crotonoyl-CoA + CO2 (R02487, EC 1.3.8.6). Catalysed by glutaryl-CoA dehydrogenase: N7L95_09190.
- Primary alcohol <=> Aldehyde. Primary alcohol + NAD+ <=> Aldehyde + NADH + H+ (R00623, EC 1.1.1.1). Catalysed by S-(hydroxymethyl)glutathione dehydrogenase / alcohol dehydrogenase: N7L95_03515.
- Fatty acid => omega-Hydroxy fatty acid. Fatty acid + Oxygen + 2 Reduced rubredoxin + 2 H+ <=> omega-Hydroxy fatty acid + 2 Oxidized rubredoxin + H2O (R01347, EC 1.14.15.3). Catalysed by alkane 1-monooxygenase: N7L95_18120.
- Reduced rubredoxin + Alkane => Primary alcohol + Oxidized rubredoxin. Alkane + 2 Reduced rubredoxin + Oxygen + 2 H+ <=> 2 Oxidized rubredoxin + Primary alcohol + H2O (R02281, EC 1.14.15.3). Catalysed by alkane 1-monooxygenase: N7L95_18120.

Compounds on the reference map, across all species
CoA; Acetyl-CoA; Aldehyde; Butanoyl-CoA; Palmitoyl-CoA; Fatty acid; Primary alcohol; Acyl-carrier protein; Hexadecanoic acid; Acetoacetyl-CoA; Reduced rubredoxin; Oxidized rubredoxin; Glutarate; Hexadecanal; Glutaryl-CoA; Long-chain fatty acid; 1-Hexadecanol; Crotonoyl-CoA; (S)-3-Hydroxybutanoyl-CoA; Alkane; Lauroyl-CoA; Octanoyl-CoA; Tetradecanoyl-CoA; L-Palmitoylcarnitine; 2-trans-Dodecenoyl-CoA; omega-Hydroxy fatty acid; (R)-3-Hydroxybutanoyl-CoA; alpha-Hydroxy fatty acid; (S)-3-Hydroxyhexadecanoyl-CoA; 3-Oxopalmitoyl-CoA; (S)-3-Hydroxytetradecanoyl-CoA; 3-Oxotetradecanoyl-CoA; (S)-3-Hydroxydodecanoyl-CoA; 3-Oxododecanoyl-CoA; (S)-Hydroxydecanoyl-CoA; 3-Oxodecanoyl-CoA; (S)-3-Hydroxyoctanoyl-CoA; 3-Oxooctanoyl-CoA; (S)-Hydroxyhexanoyl-CoA; 3-Oxohexanoyl-CoA; Hexanoyl-CoA; trans-Hex-2-enoyl-CoA; trans-Hexadec-2-enoyl-CoA; trans-Tetradec-2-enoyl-CoA; Decanoyl-CoA; trans-Dec-2-enoyl-CoA; trans-Oct-2-enoyl-CoA; trans,cis-Lauro-2,6-dienoyl-CoA; cis,cis-3,6-Dodecadienoyl-CoA; Long-chain acyl-[acyl-carrier protein]

Modules complete in this genome
- beta-Oxidation, acyl-CoA synthesis (M00086)
- beta-Oxidation (M00087)

Related pathways
- Citrate cycle (TCA cycle); Fatty acid biosynthesis; Glycerolipid metabolism; Glyoxylate and dicarboxylate metabolism; Butanoate metabolism
